Pathway: Pantothenate and CoA biosynthesis - Haemophilus ducreyi
KEGG pathway hdu00770
Organism: Haemophilus ducreyi (Prokaryotes > Bacteria > other Gammaproteobacteria > Haemophilus)
Derived from the reference map by orthology, which does not show that the pathway is active here.
Class: Metabolism > Metabolism of cofactors and vitamins

Coenzyme A biosynthesis, pantothenate => CoA (module M00120, complete in this genome):
1) Pantothenate => D-4'-Phosphopantothenate. ATP + Pantothenate <=> ADP + D-4'-Phosphopantothenate (R03018, EC 2.7.1.33). Catalysed by type I pantothenate kinase: coaA (HD_0056).
2) D-4'-Phosphopantothenate => (R)-4'-Phosphopantothenoyl-L-cysteine. CTP + D-4'-Phosphopantothenate + L-Cysteine <=> CMP + Diphosphate + (R)-4'-Phosphopantothenoyl-L-cysteine (R04231, EC 6.3.2.5). Catalysed by phosphopantothenoylcysteine decarboxylase / phosphopantothenate---cysteine ligase: dfp (HD_0733).
3) (R)-4'-Phosphopantothenoyl-L-cysteine => Pantetheine 4'-phosphate. (R)-4'-Phosphopantothenoyl-L-cysteine <=> Pantetheine 4'-phosphate + CO2 (R03269, EC 4.1.1.36). Catalysed by phosphopantothenoylcysteine decarboxylase / phosphopantothenate---cysteine ligase: dfp.
4) Pantetheine 4'-phosphate <=> Dephospho-CoA. ATP + Pantetheine 4'-phosphate <=> Diphosphate + Dephospho-CoA (R03035, EC 2.7.7.3). Catalysed by pantetheine-phosphate adenylyltransferase: coaD (HD_0453).
5) Dephospho-CoA => CoA. ATP + Dephospho-CoA <=> ADP + CoA (R00130, EC 2.7.1.24). Catalysed by dephospho-CoA kinase: coaE (HD_1127).

Further reactions:
* Pantetheine 4'-phosphate <=> Dephospho-CoA. Dephospho-CoA + H2O <=> Pantetheine 4'-phosphate + AMP (R03036, EC 3.6.1.9). Catalysed by nucleoside triphosphate diphosphatase: mazG (HD_1468).
* CoA + Apo-[acyl-carrier protein] => Acyl-carrier protein + Adenosine 3',5'-bisphosphate. CoA + Apo-[acyl-carrier protein] <=> Adenosine 3',5'-bisphosphate + Acyl-carrier protein (R01625, EC 2.7.8.-). Catalysed by 4'-phosphopantetheinyl transferase: HD_0748.
* Pantetheine => Pantetheine 4'-phosphate. ATP + Pantetheine <=> ADP + Pantetheine 4'-phosphate (R02971, EC 2.7.1.33). Catalysed by type I pantothenate kinase: coaA.
* N-((R)-Pantothenoyl)-L-cysteine => (R)-4'-Phosphopantothenoyl-L-cysteine. ATP + N-((R)-Pantothenoyl)-L-cysteine <=> ADP + (R)-4'-Phosphopantothenoyl-L-cysteine (R04391, EC 2.7.1.33). Catalysed by type I pantothenate kinase: coaA.

Modules complete in this genome:
* Coenzyme A biosynthesis, pantothenate => CoA (M00120)
